Organism: Zea mays ver5

Inferred computationally, by protein orthology, from the curated rice pathway; names of forms and residue numbers follow that pathway's proteins.

Steps, following the curated links (steps without a link are placed after those that make their inputs):

Step 1: cystathionine beta-lyase
Inputs: H2O + CYSTA
Outputs: L-homocysteine + NH3 + PYR
Location: plastid stroma
Enzyme or catalyst: aminotransferase (LOC_OS11G35040.1) [cytosol]
Where:
  CYSTA = cystathionine
  PYR = pyruvate
  aminotransferase (LOC_OS11G35040.1) = any of Homologues of aminotransferase / tyrosine transaminase, Zm00001eb375190
  Homologues of aminotransferase / tyrosine transaminase = any of Zm00001eb201770, Zm00001eb113920
Leads to: step 2, step 3

Step 2: 5-methyltetrahydropteroyltriglutamate--homocysteine S-methyltransferase
Inputs: LHCYS + 5-methyltetrahydropteroyltri-L-glutamate
Outputs: L-Met + tetrahydropteroyltri-L-glutamate
Location: cytosol
Enzyme or catalyst: Zm00001eb032290, 5-methyltetrahydropteroyltriglutamate-homocysteine S-methyltransferase activity (EC 2.1.1.14)
Where:
  LHCYS = L-homocysteine
  5-methyltetrahydropteroyltri-L-glutamate = 5-methyltetrahydropteroyltri-L-glutamic acid
  L-Met = L-methionine zwitterion
  tetrahydropteroyltri-L-glutamate = tetrahydropteroyltri-L-glutamic acid
Follows, from another pathway: Adenosylhomocysteinase
Leads on, in another pathway, to: Methionine adenosyltransferase

Step 3: S-methyl-L-methionine+L-homocysteine->L-methionine
Inputs: LHCYS + SMM
Outputs: L-Met
Location: cytosol
Enzyme or catalyst: homocysteine S-methyltransferase, S-adenosylmethionine-homocysteine S-methyltransferase activity (EC 2.1.1.10)
Where:
  SMM = S-methyl-L-methionine zwitterion
  homocysteine S-methyltransferase = any of Zm00001eb399940, Homologues of homocysteine S-methyltransferase protein (LOC_OS12G41390.1)
  Homologues of homocysteine S-methyltransferase protein (LOC_OS12G41390.1) = any of Zm00001eb135800, Zm00001eb031360
Follows, from another pathway: Methionine S-methyltransferase
Leads on, in another pathway, to: Methionine S-methyltransferase

Step 4: homocysteine S-methyltransferase
Inputs: LHCYS + AdoMet
Outputs: AdoHcy + L-Met
Location: cytosol
Enzyme or catalyst: homocysteine S-methyltransferase
Where:
  AdoMet = S-adenosyl-L-methionine zwitterion
  AdoHcy = S-adenosyl-L-homocysteine zwitterion

Genes (7): Zm00001eb031360, Zm00001eb032290, Zm00001eb113920, Zm00001eb135800, Zm00001eb201770, Zm00001eb375190, Zm00001eb399940

Name of the pathway: Methionine biosynthesis II
Plant Reactome R-ZMY-1119400; GO: L-methionine biosynthetic process (GO:0071265)

Parent pathway: Amino acid biosynthesis